Pathway: Glycolysis / Gluconeogenesis - Stenomitos frigidus
KEGG pathway sfri00010
Organism: Stenomitos frigidus (Prokaryotes > Bacteria > Cyanobacteriota > Stenomitos)
The steps and any description are KEGG's general ones. This genome's genes are matched to them by orthology.
Only part of this genome's gene assignments is listed here.
Class: Metabolism > Carbohydrate metabolism

Glycolysis is the process of converting glucose into pyruvate and generating small amounts of ATP (energy) and NADH (reducing power). It is a central pathway that produces important precursor metabolites: six-carbon compounds of glucose-6P and fructose-6P and three-carbon compounds of glycerone-P, glyceraldehyde-3P, glycerate-3P, phosphoenolpyruvate, and pyruvate. Acetyl-CoA, another important precursor metabolite, is produced by oxidative decarboxylation of pyruvate. When the enzyme genes of this pathway are examined in completely sequenced genomes, the reaction steps of three-carbon compounds from glycerone-P to pyruvate form a conserved core module, which is found in almost all organisms and which sometimes contains operon structures in bacterial genomes. Gluconeogenesis is a synthesis pathway of glucose from noncarbohydrate precursors. It is essentially a reversal of glycolysis with minor variations of alternative paths.

Glycolysis, core module involving three-carbon compounds (module M00002, complete in this genome):
Step 1: Glycerone phosphate <=> D-Glyceraldehyde 3-phosphate. D-Glyceraldehyde 3-phosphate <=> Glycerone phosphate (R01015, EC 5.3.1.1). Catalysed by triosephosphate isomerase (TIM): tpiA (RBJ76_28080).
Step 2: D-Glyceraldehyde 3-phosphate <=> 3-Phospho-D-glyceroyl phosphate. Reaction R01061 or R01063.
Step 3: 3-Phospho-D-glyceroyl phosphate <=> 3-Phospho-D-glycerate. Reaction R01512.
Step 4: 3-Phospho-D-glycerate <=> 2-Phospho-D-glycerate. 2-Phospho-D-glycerate <=> 3-Phospho-D-glycerate (R01518, EC 5.4.2.12). Catalysed by 2,3-bisphosphoglycerate-independent phosphoglycerate mutase: gpmI (RBJ76_23050).
Step 5: 2-Phospho-D-glycerate <=> Phosphoenolpyruvate. 2-Phospho-D-glycerate <=> Phosphoenolpyruvate + H2O (R00658, EC 4.2.1.11). Catalysed by enolase 1/2/3: eno (RBJ76_19435).
Step 6: Phosphoenolpyruvate => Pyruvate. ATP + Pyruvate <=> ADP + Phosphoenolpyruvate (R00200, EC 2.7.1.40). Catalysed by pyruvate kinase: pyk (RBJ76_25905).

Glycolysis (Embden-Meyerhof pathway), glucose => pyruvate (module M00001, partly present):
Step 1: alpha-D-Glucose => alpha-D-Glucose 6-phosphate. ATP + alpha-D-Glucose <=> ADP + alpha-D-Glucose 6-phosphate (R01786, EC 2.7.1.2). Catalysed by glucokinase: RBJ76_01315.
Step 2: alpha-D-Glucose 6-phosphate <=> D-Fructose 6-phosphate. Reaction R13199.
Step 3: D-Fructose 6-phosphate => D-Fructose 1,6-bisphosphate. Reaction R00756 or R05805.
Step 4: D-Fructose 1,6-bisphosphate <=> Glycerone phosphate + D-Glyceraldehyde 3-phosphate (R01068, EC 4.1.2.13). Catalysed by fructose-bisphosphate aldolase, class II: fba (RBJ76_14785).
Step 5: Glycerone phosphate <=> D-Glyceraldehyde 3-phosphate. Reaction R01015 (tpiA), as in step 1 of module M00002.
Step 6: D-Glyceraldehyde 3-phosphate <=> 3-Phospho-D-glyceroyl phosphate. Reaction R01061 or R01063.
Step 7: 3-Phospho-D-glyceroyl phosphate <=> 3-Phospho-D-glycerate. Reaction R01512.
Step 8: 3-Phospho-D-glycerate <=> 2-Phospho-D-glycerate. Reaction R01518 (gpmI), as in step 4 of module M00002.
Step 9: 2-Phospho-D-glycerate <=> Phosphoenolpyruvate. Reaction R00658 (eno), as in step 5 of module M00002.
Step 10: Phosphoenolpyruvate => Pyruvate. Reaction R00200 (pyk), as in step 6 of module M00002.

Further reactions:
* D-Fructose 1,6-bisphosphate => D-Fructose 6-phosphate. D-Fructose 1,6-bisphosphate + H2O <=> D-Fructose 6-phosphate + Orthophosphate (R00762, EC 3.1.3.11). Catalysed by fructose-1,6-bisphosphatase I: fbp (RBJ76_25080); fructose-1,6-bisphosphatase II / sedoheptulose-1,7-bisphosphatase: glpX (RBJ76_19060).
* Pyruvate + Thiamin diphosphate => 2-(alpha-Hydroxyethyl)thiamine diphosphate. Pyruvate + Thiamin diphosphate <=> 2-(alpha-Hydroxyethyl)thiamine diphosphate + CO2 (R00014, EC 1.2.4.1). Catalysed by pyruvate dehydrogenase E1 component subunit alpha: pdhA (RBJ76_14830).
* 2-(alpha-Hydroxyethyl)thiamine diphosphate + Enzyme N6-(lipoyl)lysine <=> [Dihydrolipoyllysine-residue acetyltransferase] S-acetyldihydrolipoyllysine + Thiamin diphosphate (R03270, EC 1.2.4.1). Catalysed by pyruvate dehydrogenase E1 component subunit alpha: pdhA.
* Enzyme N6-(dihydrolipoyl)lysine <=> Enzyme N6-(lipoyl)lysine. Enzyme N6-(dihydrolipoyl)lysine + NAD+ <=> Enzyme N6-(lipoyl)lysine + NADH + H+ (R07618, EC 1.8.1.4). Catalysed by dihydrolipoyl dehydrogenase: lpdA (RBJ76_18720).
* beta-D-Glucose => beta-D-Glucose 6-phosphate. ATP + beta-D-Glucose <=> ADP + beta-D-Glucose 6-phosphate (R01600, EC 2.7.1.2). Catalysed by glucokinase: RBJ76_01315.
* Pyruvate <=> Phosphoenolpyruvate. ATP + Pyruvate + H2O <=> AMP + Phosphoenolpyruvate + Orthophosphate (R00199, EC 2.7.9.2). Catalysed by pyruvate, water dikinase: RBJ76_14000.
* Acetate => Acetyl-CoA. ATP + Acetate + CoA <=> AMP + Diphosphate + Acetyl-CoA (R00235, EC 6.2.1.1). Catalysed by acetyl-CoA synthetase: acs (RBJ76_02995).
* Ethanol <=> Acetaldehyde. Ethanol + NADP+ <=> Acetaldehyde + NADPH + H+ (R00746, EC 1.1.1.2). Catalysed by alcohol/geraniol dehydrogenase (NADP+): RBJ76_22175.
* Ethanol <=> Acetaldehyde. Ethanol + NAD+ <=> Acetaldehyde + NADH + H+ (R00754, EC 1.1.1.1). Catalysed by S-(hydroxymethyl)glutathione dehydrogenase / alcohol dehydrogenase: RBJ76_14225.

Modules complete in this genome:
* Glycolysis, core module involving three-carbon compounds (M00002)
